Glycine biosynthesis in Methanoplanus limicola DSM 2279

Class: Amino-acid biosynthesis. Proteins placed by automatic annotation (unreviewed entries).

Sub-pathway: glycine from L-serine
Step 1 of 1: glycine hydroxymethyltransferase (EC 2.1.2.1). Genes: glyA (Metlim_0726, H1YWC7)
  (6R)-5,10-methylene-5,6,7,8-tetrahydrofolate + glycine + H2O = (6S)-5,6,7,8-tetrahydrofolate + L-serine [RHEA:15481]
